EMBL GEMs Acetobacter cibinongensis 4H 1: Membrane Metabolism
Organism: Acetobacter cibinongensis 4H 1
10 reactions and 2 genes.
The model file names no subsystems; reactions are grouped by the subsystem or pathway that their identifiers have in BiGG, VMH, KEGG or MetaCyc, so a group may be only a fragment of its pathway.

- 3 H+ + (S)-Methylmalonyl-CoA + 2 NADPH + Arachidic acid -> CO2 + CoA + H2O + 2 NADP+ + Methyl behenic acid in the cytosol. FASm220, encoded by WP_048837449.1.
- 3 H+ + (S)-Methylmalonyl-CoA + 2 NADPH + Methyl behenic acid -> CO2 + CoA + H2O + 2 NADP+ + Dimethyl lignoceric acid in the cytosol. FASm240, encoded by WP_048837449.1.
- 3 H+ + (S)-Methylmalonyl-CoA + 2 NADPH + Dimethyl lignoceric acid -> CO2 + CoA + H2O + 2 NADP+ + Tri-methyl hexacosanoate in the cytosol. FASm260, encoded by WP_048837449.1.
- 3 H+ + (S)-Methylmalonyl-CoA + 2 NADPH + Tri-methyl hexacosanoate -> CO2 + CoA + H2O + 2 NADP+ + Tetra-methyl octacosanoate in the cytosol. FASm280, encoded by WP_048837449.1.
- 2 H+ + 2 Tetra-methyl octacosanoate + Phthiocerol A -> 2 H2O + Phthiocerol dimycocerosate A (Mtb) in the cytosol. PDIMAS, encoded by WP_048838879.1.
- Acyl carrier protein + Arachidyl coenzyme A <-> CoA + Eicosanoyl-ACP (n-C20:0) in the cytosol. ARACHTA, no gene assigned.
- 14 H+ + 2 Malonyl-CoA + 2 (S)-Methylmalonyl-CoA + 10 NADPH + Eicosanoyl-ACP (n-C20:0) -> 2 CO2 + 4 CoA + 5 H2O + 10 NADP+ + Phthiocerol precursor bound ACP in the cytosol. PREPTHS, no gene assigned.
- H2O + Phthiocerol precursor bound ACP -> Acyl carrier protein + H+ + Phthiocerol precursor in the cytosol. PREPHACPH, no gene assigned.
- H+ + Phthiocerol precursor -> CO2 + Phthiodolone in the cytosol. PHTHDLS, no gene assigned.
- S-Adenosyl-L-methionine + NADPH + Phthiodolone -> S-Adenosyl-L-homocysteine + NADP+ + Phthiocerol A in the cytosol. PHTHS, no gene assigned.